EMBL GEMs Phycisphaera mikurensis NBRC 102666: genome-scale metabolic model of Phycisphaera mikurensis NBRC 102666
Built automatically with CarveMe from the RefSeq genome (Machado et al. 2018, PMID 30192979).

The model has 1220 reactions, 955 metabolites and 575 genes. Metabolites by compartment: cytosol 716, periplasm 131, extracellular space 108.
The model file names no subsystems; reactions are grouped by the subsystem or pathway that their identifiers have in BiGG, VMH, KEGG or MetaCyc, so a group may be only a fragment of its pathway.

Subsystems (reactions, genes):
- Cell Envelope Biosynthesis: 112, 44
- Exchange and demand reactions: 111, 0
- Glycerophospholipid metabolism: 103, 15
- Cofactor and Prosthetic Group Biosynthesis: 96, 83
- Alternate Carbon Metabolism: 63, 62
- Lipopolysaccharide Biosynthesis / Recycling: 63, 30
- Transport, Inner Membrane: 60, 18
- Nucleotide Salvage Pathway: 55, 43
- Transport: 50, 24
- Transport, extracellular: 28, 18
- Transport, Outer Membrane Porin: 26, 1
- Arginine and proline metabolism: 23, 21
- Membrane Lipid Metabolism: 23, 15
- Tyrosine, Tryptophan, and Phenylalanine Metabolism: 21, 24
- Purine and Pyrimidine Biosynthesis: 20, 21
- Inorganic Ion Transport and Metabolism: 19, 14
- Murein Recycling: 15, 12
- Glycolysis / Gluconeogenesis: 15, 18
- Valine, leucine, and isoleucine metabolism: 13, 6
- Murein Biosynthesis: 13, 3
- Pentose phosphate pathway: 12, 12
- Folate Metabolism: 12, 8
- Lysine metabolism: 11, 3
- Threonine and Lysine Metabolism: 11, 12
- Citric Acid Cycle: 10, 9
- Cysteine Metabolism: 10, 10
- Nitrogen metabolism: 10, 7
- Histidine metabolism: 10, 10
- Pyruvate metabolism: 9, 9
- Methionine Metabolism: 9, 10
- Reactions with no subsystem: 9, 6
- PHAs Metabolism: 8, 1
- Oxidative Phosphorylation: 8, 9
- Vitamins and Cofactor Biosynthesis: 7, 7
- Glycine and Serine Metabolism: 7, 8
- Alanine and Aspartate Metabolism: 6, 9
- Energy Metabolism: 6, 6
- Glutamate metabolism: 6, 8
- Amino acids and related molecules: 6, 5
- Methylglyoxal Metabolism: 5, 4
- Carbohydrates and related molecules: 5, 1
- Transport, Outer Membrane: 4, 1
- 4 hydroxyphenylacetate catabolism: 4, 1
- Polyprenyl Metabolism: 4, 1
- Anaplerotic Reactions: 4, 3
- TCA cycle: 3, 3
- Folate biosynthesis: 3, 3
- Fatty acid activation: 3, 1
- Fructose and mannose metabolism: 3, 1
- Central Metabolism: 3, 6
- Glucan Metabolism: 3, 1
- Glycine, serine, alanine, and threonine metabolism: 3, 2
- Mannan Metabolism: 3, 1
- NAD Metabolism: 3, 1
- 1 2 Propanediol Catabolism: 2, 0
- Tyrosine metabolism: 2, 1
- Coenzymes and prosthetic groups: 2, 2
- Redox Metabolism: 2, 2
- Alternate Carbon and Nitrogen source, Amines and Polyamines Metabolism: 2, 1
- Other Amino Acid Metabolism: 2, 2
- Secondary transporters: 2, 1
- Fatty Acid Metabolism: 2, 0
- Riboflavin metabolism: 2, 2
- Photosynthesis: 2, 1
- Glyoxylate and dicarboxylate metabolism: 2, 1
- Biomass and maintenance functions: 2, 2
- Amino Acid Metabolism: 2, 1
- Gluconeogenesis: 2, 1
- Respiration: 2, 2
- Nucleotides and nucleic acids: 2, 2
- Glycogen and sucrose metabolism: 2, 2
- Xylan Metabolism: 2, 1
- Pyruvate Met: 1, 1
- Thiamine metabolism: 1, 1
- Purine metabolism (De novo): 1, 2
- Stickland Reaction: 1, 1
- Glycerolipid metabolism: 1, 2
- Ubiquinone Biosynthesis: 1, 1
- Nucleotide Metabolism: 1, 1
- Pyrimidine metabolism: 1, 1
- Pyrimidine catabolism: 1, 1
- Cellulose Metabolism: 1, 1
- Fatty Acid Degradation: 1, 1
- Methane metabolism: 1, 2
- Respiratory chain: 1, 2
- Galactose metabolism: 1, 0
- Glycine, serine and threonine metabolism: 1, 1
- One carbon pool by folate: 1, 1
- Putative Transporters: 1, 0
- Glyoxylate Metabolism: 1, 1
- Calvin cycle/Pentose phosphate pathway: 1, 1
- Butanoate metabolism: 1, 0
- Citrate cycle (TCA cycle): 1, 1
- Channel-type facilitator: 1, 6
- Inositol phosphate metabolism: 1, 0
- Wood Ljungadhl Pathway: 1, 0
- Purine metabolism: 1, 1
- CoA Biosynthesis: 1, 1
- Vitamin B6 metabolism: 1, 2
- Pyridoxine Metabolism: 1, 1
- Pentose and glucuronate interconversions: 1, 1
- Nucleotides: 1, 2
- Oxidoreduction of electron transfer metabolites: 1, 1
- Phosphate and sulfur: 1, 1
- Lipopolysaccharide biosynthesis: 1, 1
- Cofactor and Prosthetic Group Metabolism: 1, 2
- Tryptophan metabolism: 1, 1

Biomass reaction Biomass reaction: 0.000215957 10-Formyltetrahydrofolate + 0.497466 L-Alanine + 0.000215957 S-Adenosyl-L-methionine + 0.286451 L-Arginine + 0.233442 L-Asparagine + 0.233442 L-Aspartate + 52.4155 ATP + 0.00504062 Calcium + 0.00504062 Chloride + 0.000557809 Coenzyme A + 9.68419e-05 Co2+ + 0.129292 CTP + 0.000686609 Cu2+ + 0.0886878 L-Cysteine + 0.0253397 DATP + 0.0261638 DCTP + 0.0261638 DGTP + 0.0253397 DTTP + 0.000215957 Flavin adenine dinucleotide oxidized + 0.00650293 Fe2+ + 0.00756142 Fe3+ + 0.254849 L-Glutamine + 0.254849 L-Glutamate + 0.59329 Glycine + 0.208303 GTP + 47.0666 H2O + 0.0917461 L-Histidine + 0.281354 L-Isoleucine + 0.189029 Potassium + 0.436303 L-Leucine + 0.332324 L-Lysine + 0.148832 L-Methionine + 0.00840103 Magnesium + 0.000215957 5,10-Methylenetetrahydrofolate + 0.000669178 Mn2+ + 9.68419e-05 Menaquinol 8 + 0.00177318 Nicotinamide adenine dinucleotide + 0.000432883 Nicotinamide adenine dinucleotide phosphate + 0.179414 L-Phenylalanine + 0.214074 L-Proline + 0.000215957 Pyridoxal 5'-phosphate + 0.000215957 Riboflavin + 0.208977 L-Serine + 0.004201 Sulfate + 0.000215957 5,6,7,8-Tetrahydrofolate + 0.000215957 Thiamine diphosphate + 0.245675 L-Threonine + 0.0550478 L-Tryptophan + 0.133541 L-Tyrosine + 0.0968419 Undecaprenyl-diphospho-N-acetylmuramoyl-(N-acetylglucosamine)-L-ala-D-glu-meso-2,6-diaminopimeloyl-D-ala-D-ala + 0.139553 UTP + 0.409798 L-Valine + 0.000330231 Zinc => 52.2462 ADP + 52.2462 H+ + 52.242 Phosphate + 0.749462 Diphosphate